Membrane Lipid Metabolism in Deinococcus hopiensis KR 140
Subsystem of EMBL GEMs Deinococcus hopiensis KR 140, a genome-scale metabolic model of Deinococcus hopiensis KR 140. It holds 50 reactions and 27 genes.
The model file names no subsystems; reactions are grouped by the subsystem or pathway that their identifiers have in BiGG, VMH, KEGG or MetaCyc, so a group may be only a fragment of its pathway.

reaction | equation | compartment | EC | gene rule | PMID
Acyl-CoA dehydrogenase (butanoyl-CoA) | Butanoyl-CoA + Flavin adenine dinucleotide oxidized ⇌ Crotonoyl-CoA + Flavin adenine dinucleotide reduced | cytosol | 1.3.99.3 | WP_084048667.1 or WP_084049394.1 or WP_084050579.1 | -
3-hydroxyacyl-CoA dehydratase (3-hydroxybutanoyl-CoA) | (S)-3-Hydroxybutanoyl-CoA ⇌ Crotonoyl-CoA + H2O | cytosol | 4.2.1.55 | WP_084047851.1 or WP_084048886.1 or WP_084049700.1 or WP_084050076.1 | -
Acyl-CoA dehydrogenase (hexanoyl-CoA) | Flavin adenine dinucleotide oxidized + Hexanoyl-CoA (n-C6:0CoA) ⇌ Flavin adenine dinucleotide reduced + Trans-Hex-2-enoyl-CoA | cytosol | 1.3.99.3 | WP_084048667.1 or WP_084049394.1 or WP_084050579.1 | -
3-hydroxyacyl-CoA dehydratase (3-hydroxyhexanoyl-CoA) | (S)-3-Hydroxyhexanoyl-CoA ⇌ H2O + Trans-Hex-2-enoyl-CoA | cytosol | 4.2.1.74 | WP_084047851.1 or WP_084048886.1 or WP_084049700.1 or WP_084050076.1 | -
Acyl-CoA dehydrogenase (octanoyl-CoA) | Flavin adenine dinucleotide oxidized + Octanoyl-CoA (n-C8:0CoA) ⇌ Flavin adenine dinucleotide reduced + Trans-Oct-2-enoyl-CoA | cytosol | 1.3.99.3 | WP_084048667.1 or WP_084049394.1 or WP_084050579.1 | -
3-hydroxyacyl-CoA dehydratase (3-hydroxyoctanoyl-CoA) | (S)-3-Hydroxyoctanoyl-CoA ⇌ H2O + Trans-Oct-2-enoyl-CoA | cytosol | 4.2.1.74 | WP_084047851.1 or WP_084048886.1 or WP_084049700.1 or WP_084050076.1 | -
Acyl-CoA dehydrogenase (dodecanoyl-CoA) | Dodecanoyl-CoA (n-C12:0CoA) + Flavin adenine dinucleotide oxidized → Trans-Dodec-2-enoyl-CoA + Flavin adenine dinucleotide reduced | cytosol | 1.3.99.3 | WP_084048667.1 or WP_084049394.1 or WP_084050579.1 | -
3-hydroxyacyl-CoA dehydratase (3-hydroxydodecanoyl-CoA) | (S)-3-Hydroxydodecanoyl-CoA ⇌ Trans-Dodec-2-enoyl-CoA + H2O | cytosol | 4.2.1.74 | WP_084047851.1 or WP_084048886.1 or WP_084049700.1 or WP_084050076.1 | -
Acyl-CoA dehydrogenase (tetradecanoyl-CoA) | Flavin adenine dinucleotide oxidized + Tetradecanoyl-CoA (n-C14:0CoA) ⇌ Flavin adenine dinucleotide reduced + Trans-Tetradec-2-enoyl-CoA | cytosol | 1.3.99.3 | WP_084048667.1 or WP_084049394.1 or WP_084050579.1 | -
3-cis-2-trans-enoyl-CoA isomerase | Tetradecenoyl-CoA (n-C14:1CoA) ⇌ Trans-Tetradec-2-enoyl-CoA | cytosol | 5.3.3.8 | WP_084047851.1 or WP_084049700.1 or WP_084050076.1 | -
3-hydroxyacyl-CoA dehydratase (3-hydroxytetradecanoyl-CoA) | (S)-3-Hydroxytetradecanoyl-CoA ⇌ H2O + Trans-Tetradec-2-enoyl-CoA | cytosol | 4.2.1.74 | WP_084047851.1 or WP_084048886.1 or WP_084049700.1 or WP_084050076.1 | -
Acyl-CoA dehydrogenase (octadecanoyl-CoA) | Flavin adenine dinucleotide oxidized + Stearoyl-CoA (n-C18:0CoA) ⇌ Flavin adenine dinucleotide reduced + Trans-Octadec-2-enoyl-CoA | cytosol | - | WP_084048667.1 or WP_084049394.1 or WP_084050579.1 | -
3-cis-2-trans-enoyl-CoA isomerase | Octadecenoyl-CoA (n-C18:1CoA) ⇌ Trans-Octadec-2-enoyl-CoA | cytosol | 5.3.3.8 | WP_084047851.1 or WP_084049700.1 or WP_084050076.1 | -
3-hydroxyacyl-CoA dehydratase (3-hydroxyoctadecanoyl-CoA) | (S)-3-Hydroxyoctadecanoyl-CoA ⇌ H2O + Trans-Octadec-2-enoyl-CoA | cytosol | 4.2.1.134 | WP_084047851.1 or WP_084048886.1 or WP_084049700.1 or WP_084050076.1 | -
3-cis-2-trans-enoyl-CoA isomerase | Hexadecenoyl-CoA (n-C16:1CoA) ⇌ Trans-Hexadec-2-enoyl-CoA | cytosol | 5.3.3.8 | WP_084047851.1 or WP_084049700.1 or WP_084050076.1 | -
Acyl-CoA dehydrogenase (hexadecanoyl-CoA) | Flavin adenine dinucleotide oxidized + Palmitoyl-CoA (n-C16:0CoA) ⇌ Flavin adenine dinucleotide reduced + Trans-Hexadec-2-enoyl-CoA | cytosol | 1.3.99.3 | WP_084048667.1 or WP_084049394.1 or WP_084050579.1 | -
3-hydroxyacyl-CoA dehydratase (3-hydroxyhexadecanoyl-CoA) | (S)-3-Hydroxyhexadecanoyl-CoA ⇌ H2O + Trans-Hexadec-2-enoyl-CoA | cytosol | 4.2.1.74 | WP_084047851.1 or WP_084048886.1 or WP_084049700.1 or WP_084050076.1 | -
Acetyl-CoA C-acetyltransferase | 2 Acetyl-CoA ⇌ Acetoacetyl-CoA + Coenzyme A | cytosol | 2.3.1.9 | WP_084048704.1 or WP_084048887.1 or WP_084049524.1 or WP_084049995.1 | -
3-hydroxyacyl-CoA dehydrogenase (acetoacetyl-CoA) | Acetoacetyl-CoA + H+ + Nicotinamide adenine dinucleotide - reduced ⇌ (S)-3-Hydroxybutanoyl-CoA + Nicotinamide adenine dinucleotide | cytosol | 1.1.1.35 | WP_084048702.1 or WP_084048886.1 | -
3-hydroxyacyl-CoA dehydrogenase (acetoacetyl-CoA) | (S)-3-Hydroxybutanoyl-CoA + Nicotinamide adenine dinucleotide → Acetoacetyl-CoA + H+ + Nicotinamide adenine dinucleotide - reduced | cytosol | 1.1.1.35 | WP_084048886.1 | -
Acetyl-CoA C-acyltransferase (butanoyl-CoA) (r) | Acetyl-CoA + Butanoyl-CoA ⇌ 3-Oxohexanoyl-CoA + Coenzyme A | cytosol | 2.3.1.9 | WP_084048704.1 or WP_084049524.1 | -
3-hydroxyacyl-CoA dehydrogenase (3-oxohexanoyl-CoA) | 3-Oxohexanoyl-CoA + H+ + Nicotinamide adenine dinucleotide - reduced ⇌ (S)-3-Hydroxyhexanoyl-CoA + Nicotinamide adenine dinucleotide | cytosol | 1.1.1.35 | WP_084048702.1 or WP_084048886.1 or WP_084049526.1 | -
3-hydroxyacyl-CoA dehydrogenase (3-oxohexanoyl-CoA) | (S)-3-Hydroxyhexanoyl-CoA + Nicotinamide adenine dinucleotide → 3-Oxohexanoyl-CoA + H+ + Nicotinamide adenine dinucleotide - reduced | cytosol | 1.1.1.35 | WP_084048886.1 | -
Acetyl-CoA C-acyltransferase (hexanoyl-CoA) (r) | Acetyl-CoA + Hexanoyl-CoA (n-C6:0CoA) ⇌ 3-Oxooctanoyl-CoA + Coenzyme A | cytosol | 2.3.1.9 | WP_084049524.1 | -
3-hydroxyacyl-CoA dehydrogenase (3-oxooctanoyl-CoA) | 3-Oxooctanoyl-CoA + H+ + Nicotinamide adenine dinucleotide - reduced ⇌ (S)-3-Hydroxyoctanoyl-CoA + Nicotinamide adenine dinucleotide | cytosol | 1.1.1.35 | WP_084048702.1 or WP_084048886.1 or WP_084049526.1 | -
3-hydroxyacyl-CoA dehydrogenase (3-oxooctanoyl-CoA) | (S)-3-Hydroxyoctanoyl-CoA + Nicotinamide adenine dinucleotide → 3-Oxooctanoyl-CoA + H+ + Nicotinamide adenine dinucleotide - reduced | cytosol | 1.1.1.35 | WP_084048886.1 | -
Acetyl-CoA C-acyltransferase (octanoyl-CoA) (r) | Acetyl-CoA + Octanoyl-CoA (n-C8:0CoA) ⇌ 3-Oxodecanoyl-CoA + Coenzyme A | cytosol | 2.3.1.9 | WP_084049524.1 | -
3-hydroxyacyl-CoA dehydrogenase (3-oxodecanoyl-CoA) | 3-Oxodecanoyl-CoA + H+ + Nicotinamide adenine dinucleotide - reduced ⇌ (S)-3-Hydroxydecanoyl-CoA + Nicotinamide adenine dinucleotide | cytosol | 1.1.1.35 | WP_084048702.1 or WP_084048886.1 or WP_084049526.1 | -
3-hydroxyacyl-CoA dehydratase (3-hydroxydecanoyl-CoA) | (S)-3-Hydroxydecanoyl-CoA ⇌ Trans-Dec-2-enoyl-CoA + H2O | cytosol | 4.2.1.74 | WP_084047851.1 or WP_084048886.1 or WP_084049700.1 or WP_084050076.1 | -
Acyl-CoA dehydrogenase (decanoyl-CoA) | Decanoyl-CoA (n-C10:0CoA) + Flavin adenine dinucleotide oxidized ⇌ Trans-Dec-2-enoyl-CoA + Flavin adenine dinucleotide reduced | cytosol | 1.3.99.3 | WP_084048667.1 or WP_084049394.1 or WP_084050579.1 | -
3-hydroxyacyl-CoA dehydrogenase (3-oxodecanoyl-CoA) | (S)-3-Hydroxydecanoyl-CoA + Nicotinamide adenine dinucleotide → 3-Oxodecanoyl-CoA + H+ + Nicotinamide adenine dinucleotide - reduced | cytosol | 1.1.1.35 | WP_084048886.1 | -
Acetyl-CoA C-acyltransferase (decanoyl-CoA) (r) | 3-Oxododecanoyl-CoA + Coenzyme A → Acetyl-CoA + Decanoyl-CoA (n-C10:0CoA) | cytosol | 2.3.1.9 | WP_084049524.1 | -
Acetyl-CoA C-acyltransferase (dodecanoyl-CoA) (r) | Acetyl-CoA + Dodecanoyl-CoA (n-C12:0CoA) ⇌ 3-Oxotetradecanoyl-CoA + Coenzyme A | cytosol | 2.3.1.9 | WP_084049524.1 | -
3-hydroxyacyl-CoA dehydrogenase (3-oxotetradecanoyl-CoA) | 3-Oxotetradecanoyl-CoA + H+ + Nicotinamide adenine dinucleotide - reduced ⇌ (S)-3-Hydroxytetradecanoyl-CoA + Nicotinamide adenine dinucleotide | cytosol | 1.1.1.35 | WP_084048702.1 or WP_084048886.1 or WP_084049526.1 | -
3-hydroxyacyl-CoA dehydrogenase (3-oxotetradecanoyl-CoA) | (S)-3-Hydroxytetradecanoyl-CoA + Nicotinamide adenine dinucleotide → 3-Oxotetradecanoyl-CoA + H+ + Nicotinamide adenine dinucleotide - reduced | cytosol | 1.1.1.35 | WP_084048886.1 | -
Acetyl-CoA C-acyltransferase (tetradecanoyl-CoA) (r) | Acetyl-CoA + Tetradecanoyl-CoA (n-C14:0CoA) ⇌ 3-Oxohexadecanoyl-CoA + Coenzyme A | cytosol | 2.3.1.9 | WP_084049524.1 | -
3-hydroxyacyl-CoA dehydrogenase (3-oxohexadecanoyl-CoA) | 3-Oxohexadecanoyl-CoA + H+ + Nicotinamide adenine dinucleotide - reduced ⇌ (S)-3-Hydroxyhexadecanoyl-CoA + Nicotinamide adenine dinucleotide | cytosol | 1.1.1.35 | WP_084048702.1 or WP_084048886.1 or WP_084049526.1 | -
3-hydroxyacyl-CoA dehydrogenase (3-oxohexadecanoyl-CoA) | (S)-3-Hydroxyhexadecanoyl-CoA + Nicotinamide adenine dinucleotide → 3-Oxohexadecanoyl-CoA + H+ + Nicotinamide adenine dinucleotide - reduced | cytosol | 1.1.1.35 | WP_084048886.1 | -
Acetyl-CoA acyltransferase (hexadecanoyl-CoA), (r) | 3-Oxooctadecanoyl-CoA + Coenzyme A ⇌ Acetyl-CoA + Palmitoyl-CoA (n-C16:0CoA) | cytosol | - | - | -
Acetyl-CoA carboxylase | Acetyl-CoA + ATP + Bicarbonate → ADP + H+ + Malonyl-CoA + Phosphate | cytosol | 6.4.1.2 | WP_084047958.1 and WP_084047959.1 and WP_084049870.1 and WP_084049871.1 | -
Malonyl-CoA-ACP transacylase | Acyl carrier protein + Malonyl-CoA ⇌ Coenzyme A + Malonyl-[acyl-carrier protein] | cytosol | 2.3.1.86 | WP_084049899.1 or (WP_084049896.1 and WP_084049899.1) | -
Beta-ketoacyl-ACP synthase | Acetyl-ACP + H+ + Malonyl-[acyl-carrier protein] → Acyl carrier protein + Acetoacetyl-ACP + CO2 | cytosol | 2.3.1.86 | WP_084045912.1 or WP_084048892.1 or WP_084049895.1 or WP_084051304.1 or (WP_084049900.1 and WP_084051304.1) | -
Acetyl-CoA ACP transacylase | Acyl carrier protein + Acetyl-CoA ⇌ Acetyl-ACP + Coenzyme A | cytosol | 2.3.1.86 | WP_084045912.1 or WP_084048892.1 or WP_084049895.1 or WP_084049900.1 or (WP_084045912.1 and WP_084049896.1) | -
Beta-ketoacyl-ACP synthase (2) | Acetyl-CoA + H+ + Malonyl-[acyl-carrier protein] → Acetoacetyl-ACP + CO2 + Coenzyme A | cytosol | 2.3.1.180 | WP_084045912.1 or WP_084048892.1 or WP_084049895.1 or (WP_084049900.1 and WP_084051304.1) | -
3-hydroxy-myristoyl-ACP synthesis | Dodecanoyl-ACP (n-C12:0ACP) + 2 H+ + Malonyl-[acyl-carrier protein] + Nicotinamide adenine dinucleotide phosphate - reduced → (R)-3-Hydroxytetradecanoyl-[acyl-carrier protein] + Acyl carrier protein + CO2 + Nicotinamide adenine dinucleotide phosphate | cytosol | - | (WP_084045867.1 and WP_084049900.1 and WP_084051304.1) or (WP_084047780.1 and WP_084049900.1 and WP_084051304.1) or (WP_084049897.1 and WP_084049900.1 and WP_084051304.1) | -
Malonyl-ACP decarboxylase | H+ + Malonyl-[acyl-carrier protein] → Acetyl-ACP + CO2 | cytosol | 4.1.1.87 | WP_084045912.1 or WP_084048892.1 or WP_084049895.1 or WP_084051304.1 | -
3-hydroxyacyl-CoA dehydrogenase (3-oxododecanoyl-CoA) | 3-Oxododecanoyl-CoA + H+ + Nicotinamide adenine dinucleotide - reduced ⇌ (S)-3-Hydroxydodecanoyl-CoA + Nicotinamide adenine dinucleotide | cytosol | 1.1.1.35 | WP_084048702.1 or WP_084048886.1 or WP_084049526.1 | -
3-hydroxyacyl-CoA dehydrogenase (3-oxododecanoyl-CoA) | (S)-3-Hydroxydodecanoyl-CoA + Nicotinamide adenine dinucleotide → 3-Oxododecanoyl-CoA + H+ + Nicotinamide adenine dinucleotide - reduced | cytosol | 1.1.1.35 | WP_084048886.1 | -
3-hydroxyacyl-CoA dehydrogenase (3-oxooctadecanoyl-CoA), peroxisomal | 3-Oxooctadecanoyl-CoA + H+ + Nicotinamide adenine dinucleotide - reduced ⇌ (S)-3-Hydroxyoctadecanoyl-CoA + Nicotinamide adenine dinucleotide | cytosol | 1.1.1.35 | WP_084048702.1 or WP_084048886.1 | -
3-hydroxyacyl-CoA dehydrogenase (3-oxooctadecanoyl-CoA) | (S)-3-Hydroxyoctadecanoyl-CoA + Nicotinamide adenine dinucleotide → 3-Oxooctadecanoyl-CoA + H+ + Nicotinamide adenine dinucleotide - reduced | cytosol | 1.1.1.35 | WP_084048886.1 | -

Genes: WP_084048704.1, WP_084048887.1, WP_084049524.1, WP_084049995.1, WP_084047958.1, WP_084047959.1, WP_084049870.1, WP_084049871.1, WP_084048667.1, WP_084049394.1, WP_084050579.1, WP_084045912.1, WP_084048892.1, WP_084049895.1, WP_084049900.1, WP_084049896.1, WP_084047851.1, WP_084049700.1, WP_084050076.1, WP_084048886.1, WP_084048702.1, WP_084049526.1, WP_084051304.1, WP_084045867.1, WP_084047780.1, WP_084049897.1, WP_084049899.1